A KEGG organism pathway
Organism: Parasphaerochaeta coccoides (Prokaryotes > Bacteria > Spirochaetota > Parasphaerochaeta)
The steps and any description are KEGG's general ones. This genome's genes are matched to them by orthology.

Reactions
  L-Methionine => S-Adenosyl-L-methionine. Orthophosphate + Diphosphate + S-Adenosyl-L-methionine <=> ATP + L-Methionine + H2O (R00177, EC 2.5.1.6). Catalysed by S-adenosylmethionine synthetase: Spico_0024.
  cis-beta-D-Glucosyl-2-hydroxycinnamate => cis-2-Hydroxycinnamate. cis-beta-D-Glucosyl-2-hydroxycinnamate + H2O <=> cis-2-Hydroxycinnamate + D-Glucose (R04998, EC 3.2.1.21). Catalysed by beta-glucosidase: Spico_0720; beta-glucosidase: Spico_0747, Spico_0770.
  3-Dehydroshikimate => 3,5-Dehydroshikimate. 3-Dehydroshikimate + NADP+ <=> 3,5-Dehydroshikimate + NADPH + H+ (R12885, EC 1.1.1.25). Catalysed by 3-dehydroquinate dehydratase / shikimate dehydrogenase: Spico_0687.

The pathway described above: Biosynthesis of various plant secondary metabolites - Parasphaerochaeta coccoides
KEGG pathway scc00999
Class: Metabolism > Biosynthesis of other secondary metabolites
